Organism: Luteolibacter luteus G-1-1-1, genome GCF_012913485.1 (Verrucomicrobiota); 14 of 16 orthologous groups of one pathway present.

- GltA, Citrate synthase (COG0372; EC 2.3.3.16): HHL09_RS10055 (WP_169454514.1, 376 aa)
  oxaloacetate + acetyl-CoA + H2O = citrate + CoA + H(+)
- AcnA, Aconitase A (COG1048; EC 4.2.1.3): HHL09_RS13730 (WP_169455197.1, 953 aa)
  citrate = D-threo-isocitrate
- IcdM, Isocitrate dehydrogenase (COG2838; EC 1.1.1.42): HHL09_RS03605 (WP_169453121.1, 741 aa)
  D-threo-isocitrate + NADP(+) = 2-oxoglutarate + CO2 + NADPH
- LeuB, Isocitrate dehydrogenase (COG0473; EC 1.1.1.42): HHL09_RS03070 (WP_169453021.1, 367 aa)
  D-threo-isocitrate + NADP(+) = 2-oxoglutarate + CO2 + NADPH
- SucA, 2-oxoglutarate dehydrogenase complex, dehydrogenase (E1) component (COG0567; EC 1.2.4.2): HHL09_RS22770 (WP_169456974.1, 926 aa)
  N(6)-[(R)-lipoyl]-L-lysyl-[protein] + 2-oxoglutarate + H(+) = N(6)-[(R)-S(8)-succinyldihydrolipoyl]-L-lysyl-[protein] + CO2
- SucD, Succinyl-CoA synthetase, alpha subunit (COG0074; EC 6.2.1.5): HHL09_RS03180 (WP_169453040.1, 298 aa)
  succinate + ATP + CoA = succinyl-CoA + ADP + phosphate
- SucC, Succinyl-CoA synthetase, beta subunit (COG0045; EC 6.2.1.5): HHL09_RS03165 (WP_169453037.1, 393 aa)
  succinate + ATP + CoA = succinyl-CoA + ADP + phosphate
- SdhA, Succinate dehydrogenase, flavoprotein subunit (COG1053; EC 1.3.5.1): HHL09_RS22350 (WP_169456896.1, 656 aa)
  a quinone + succinate = fumarate + a quinol
- SdhB/FrdB, Succinate dehydrogenase, Fe-S protein subunit (COG0479; EC 1.3.5.1): HHL09_RS21650 (WP_277349132.1, 265 aa)
  a quinone + succinate = fumarate + a quinol
- TtdA, Fumarate hydratase class I, N-terminal domain (COG1951; EC 4.2.1.2): HHL09_RS05060 (WP_169453389.1, 542 aa)
  (S)-malate = fumarate + H2O
- FumA, Fumarate hydratase class I, C-terminal domain (COG1838; EC 4.2.1.2): HHL09_RS05060 (WP_169453389.1, 542 aa)
  (S)-malate = fumarate + H2O
- FumC, Fumarase hydratase, class II (COG0114; EC 4.2.1.2): HHL09_RS05095 (WP_169453396.1, 458 aa)
  (S)-malate = fumarate + H2O
- Mdh, Malate dehydrogenase (COG0039; EC 1.1.1.37): HHL09_RS21470 (WP_205760904.1, 313 aa), HHL09_RS22675 (WP_169456955.1, 330 aa)
  (S)-malate + NAD(+) = oxaloacetate + NADH + H(+)
- AllD, Malate dehydrogenase (COG2055; EC 1.1.1.37): HHL09_RS03475 (WP_169453097.1, 359 aa)
  (S)-malate + NAD(+) = oxaloacetate + NADH + H(+)
Not found in this genome: AcnB (COG1049), Icd (COG0538)

Pathway or system: TCA cycle.
